Organism: Physcomitrium patens
Source: MapMan bin assignment (MapMan store resource 542)

Arginine decarboxylase (3):
pp3c6_19550v3.1, pp3c5_3660v3.1, pp3c16_1460v3.1

Agmatine iminohydrolase (2):
pp3c13_22750v3.1 pp3c14_21790v3.1

N-carbamoylputrescine amidohydrolase (1):
pp3c18_8260v3.1

MapMan bin: Polyamine metabolism > putrescine biosynthesis > plastidial/nuclear pathway
Identifier: 8.1.1
Parent bin: Polyamine metabolism > putrescine biosynthesis
Child terms with annotated genes: Polyamine metabolism > putrescine biosynthesis > plastidial/nuclear pathway > arginine decarboxylase (3); Polyamine metabolism > putrescine biosynthesis > plastidial/nuclear pathway > agmatine iminohydrolase (2); Polyamine metabolism > putrescine biosynthesis > plastidial/nuclear pathway > N-carbamoylputrescine amidohydrolase (1)
